FAD biosynthesis in Spinactinospora alkalitolerans

Class: Cofactor biosynthesis. Proteins placed by automatic annotation (unreviewed entries).

Sub-pathway: FAD from FMN
Step 1 of 1: FAD synthase (EC 2.7.7.2); riboflavin kinase (EC 2.7.1.26). Genes: HDA32_001265 (A0A852TRG1)
  FMN + ATP + H(+) = FAD + diphosphate [RHEA:17237]
  riboflavin + ATP = FMN + ADP + H(+) [RHEA:14357]
